Pathway: Caffeine metabolism - Ctenopharyngodon idella (grass carp)
KEGG pathway cide00232
Organism: Ctenopharyngodon idella (grass carp) (Eukaryotes > Animals > Fishes > Cypriniformes)
Genes are placed on KEGG's reference pathway by orthology. The organism may not use every step.
Class: Metabolism > Biosynthesis of other secondary metabolites

Reactions:
  1-Methylxanthine => 1-Methyluric acid. 1-Methylxanthine + H2O + Oxygen <=> 1-Methyluric acid + Hydrogen peroxide (R07942, EC 1.17.3.2). Catalysed by xanthine dehydrogenase/oxidase: xdh (127498190).
  1,3,7-Trimethyluric acid => 3,6,8-Trimethylallantoin. 1,3,7-Trimethyluric acid + Oxygen + 2 H2O <=> 3,6,8-Trimethylallantoin + CO2 + Hydrogen peroxide (R07981, EC 1.7.3.3). Catalysed by urate oxidase: uox (127522431).
  1,7-Dimethylxanthine <=> 5-Acetylamino-6-formylamino-3-methyluracil (R07940, EC 2.3.1.5). Catalysed by arylamine N-acetyltransferase: zgc:101040 (127499905), 127515493.
  1,7-Dimethylxanthine => 1,7-Dimethyluric acid. 1,7-Dimethylxanthine + Oxygen + H2O <=> 1,7-Dimethyluric acid + Hydrogen peroxide (R07977, EC 1.17.3.2). Catalysed by xanthine dehydrogenase/oxidase: xdh.
  Theobromine => 3,7-Dimethyluric acid. Theobromine + H2O + Oxygen <=> 3,7-Dimethyluric acid + Hydrogen peroxide (R07978, EC 1.17.3.2). Catalysed by xanthine dehydrogenase/oxidase: xdh.
  7-Methylxanthine => 7-Methyluric acid. 7-Methylxanthine + Oxygen + H2O <=> 7-Methyluric acid + Hydrogen peroxide (R07979, EC 1.17.3.2). Catalysed by xanthine dehydrogenase/oxidase: xdh.

Compounds on the reference map, across all species:
Glyoxylate; Xanthine; Xanthosine; Theophylline; Theobromine; Caffeine; 1,7-Dimethylxanthine; 7-Methylxanthosine; 7-Methylxanthine; 7-Methyluric acid; 1,7-Dimethyluric acid; 3-Methylxanthine; 1-Methylxanthine; 1-Methyluric acid; 3,7-Dimethyluric acid; 1,3,7-Trimethyluric acid; 3,6,8-Trimethylallantoin; N-Methylurea; N,N'-Dimethylurea; 5-Acetylamino-6-formylamino-3-methyluracil; 5-Acetylamino-6-amino-3-methyluracil; 1,3,7-Trimethyl-5-hydroxyisourate

Related pathways:
  Purine metabolism; Glyoxylate and dicarboxylate metabolism
